# Lipid metabolism > phytosterol metabolism > phytosterol esterification

Organism: Marchantia polymorpha
Source: MapMan bin assignment (MapMan store resource 538)

Lipid metabolism > phytosterol metabolism > phytosterol esterification > phospholipid:sterol acyltransferase (1):
mapoly0023s0070

Lipid metabolism > phytosterol metabolism > phytosterol esterification > acyl-CoA:cholesterol acyltransferase (1):
mapoly0052s0056

Identifier: 5.5.4
Parent bin: Lipid metabolism > phytosterol metabolism
Child terms with annotated genes: Lipid metabolism > phytosterol metabolism > phytosterol esterification > phospholipid:sterol acyltransferase (1); Lipid metabolism > phytosterol metabolism > phytosterol esterification > acyl-CoA:cholesterol acyltransferase (1)
